Organism: Xenorhabdus thuongxuanensis. Proteins placed by automatic annotation (unreviewed entries).

Sub-pathway: isopentenyl diphosphate from 1-deoxy-D-xylulose 5-phosphate
Step 1 of 6: 1-deoxy-D-xylulose-5-phosphate reductoisomerase (EC 1.1.1.267). Genes: dxr (Xentx_02237, A0A1Q5U0X6)
  2-C-methyl-D-erythritol 4-phosphate + NADP(+) = 1-deoxy-D-xylulose 5-phosphate + NADPH + H(+) [RHEA:13717]
Step 2 of 6: 2-C-methyl-D-erythritol 4-phosphate cytidylyltransferase (EC 2.7.7.60). Genes: ispD (Xentx_00950, A0A1Q5U603)
  2-C-methyl-D-erythritol 4-phosphate + CTP + H(+) = 4-CDP-2-C-methyl-D-erythritol + diphosphate [RHEA:13429]
Step 3 of 6: 4-(cytidine 5'-diphospho)-2-C-methyl-D-erythritol kinase (EC 2.7.1.148). Genes: ispE (Xentx_02387, A0A1Q5TZ42)
  4-CDP-2-C-methyl-D-erythritol + ATP = 4-CDP-2-C-methyl-D-erythritol 2-phosphate + ADP + H(+) [RHEA:18437]
Step 4 of 6: 2-C-methyl-D-erythritol 2,4-cyclodiphosphate synthase (EC 4.6.1.12). Genes: ispF (Xentx_00951, A0A1Q5U5Z5)
  4-CDP-2-C-methyl-D-erythritol 2-phosphate = 2-C-methyl-D-erythritol 2,4-cyclic diphosphate + CMP [RHEA:23864]
Step 5 of 6: (E)-4-hydroxy-3-methylbut-2-enyl-diphosphate synthase (flavodoxin) (EC 1.17.7.3). Genes: ispG (Xentx_01638, A0A1Q5U3I7)
  (2E)-4-hydroxy-3-methylbut-2-enyl diphosphate + oxidized [flavodoxin] + H2O + 2 H(+) = 2-C-methyl-D-erythritol 2,4-cyclic diphosphate + reduced [flavodoxin] [RHEA:43604]
Step 6 of 6: 4-hydroxy-3-methylbut-2-enyl diphosphate reductase (EC 1.17.7.4). Genes: ispH (Xentx_02356, A0A1Q5U0L7)
  isopentenyl diphosphate + 2 oxidized [2Fe-2S]-[ferredoxin] + H2O = (2E)-4-hydroxy-3-methylbut-2-enyl diphosphate + 2 reduced [2Fe-2S]-[ferredoxin] + 2 H(+) [RHEA:24488]
  dimethylallyl diphosphate + 2 oxidized [2Fe-2S]-[ferredoxin] + H2O = (2E)-4-hydroxy-3-methylbut-2-enyl diphosphate + 2 reduced [2Fe-2S]-[ferredoxin] + 2 H(+) [RHEA:24825]

Pathway: isopentenyl diphosphate biosynthesis via DXP pathway (isoprenoid biosynthesis) in Xenorhabdus thuongxuanensis.
